# Vdac2
Organism: Mus musculus (translated from human by orthology)
Identifier: Q60930
Protein name: Non-selective voltage-gated ion channel VDAC2

Regulation collected from pathway and interaction resources:
- Signalling regulators without a cited paper, each acts on Vdac2: Akt1 [PhosphoSite]
- Signalling regulators without a cited paper, each inhibits Vdac2: Bid [Cui2007, Wang]
- Signalling regulators without a cited paper, each activates Vdac2: Ppid [KEGG-MEDICUS]
- Ar (Androgen receptor) regulates transcription of Vdac2 [HTRIdb; PMID 20610535]
- Binding partners, no direction known: Cftr [HINT, IntAct; PMID 26618866, 35156780]